Protein lipoylation via endogenous pathway in Leptospira ilyithenensis

Class: Protein modification. Proteins placed by automatic annotation (unreviewed entries).

Sub-pathway: protein N(6)-(lipoyl)lysine from octanoyl-[acyl-carrier-protein]
Step 1 of 2: lipoyl(octanoyl) transferase (EC 2.3.1.181). Genes: lipB (EHS11_10000, A0A4R9LQN4)
  octanoyl-[ACP] + L-lysyl-[protein] = N(6)-octanoyl-L-lysyl-[protein] + holo-[ACP] + H(+) [RHEA:17665]
Step 2 of 2: lipoyl synthase (EC 2.8.1.8). Genes: lipA (EHS11_04115, A0A4R9LTA0)
  [[Fe-S] cluster scaffold protein carrying a second [4Fe-4S](2+) cluster] + N(6)-octanoyl-L-lysyl-[protein] + 2 oxidized [2Fe-2S]-[ferredoxin] + 2 S-adenosyl-L-methionine + 4 H(+) = [[Fe-S] cluster scaffold protein] + N(6)-[(R)-dihydrolipoyl]-L-lysyl-[protein] + 4 Fe(3+) + 2 hydrogen sulfide + 2 5'-deoxyadenosine + 2 L-methionine + 2 reduced [2Fe-2S]-[ferredoxin] [RHEA:16585]
